# Valine, leucine and isoleucine degradation - Aurantimicrobium photophilum
KEGG pathway aum00280
Organism: Aurantimicrobium photophilum (Prokaryotes > Bacteria > Actinomycetota > Aurantimicrobium)
Genes are placed on KEGG's reference pathway by orthology. The organism may not use every step.
Class: Metabolism > Amino acid metabolism

Reactions:
* L-Leucine <=> 4-Methyl-2-oxopentanoate. L-Leucine + 2-Oxoglutarate <=> 4-Methyl-2-oxopentanoate + L-Glutamate (R01090, EC 2.6.1.42). Catalysed by branched-chain amino acid aminotransferase: AURMO_00570.
* 4-Methyl-2-oxopentanoate + Thiamin diphosphate => 3-Methyl-1-hydroxybutyl-ThPP. 4-Methyl-2-oxopentanoate + Thiamin diphosphate <=> 3-Methyl-1-hydroxybutyl-ThPP + CO2 (R07601, EC 1.2.4.4). Catalysed by 2-oxoisovalerate dehydrogenase E1 component subunit alpha: AURMO_00027; 2-oxoisovalerate dehydrogenase E1 component subunit beta: AURMO_00028.
* 3-Methyl-1-hydroxybutyl-ThPP + Enzyme N6-(lipoyl)lysine <=> [Dihydrolipoyllysine-residue (2-methylpropanoyl)transferase] S-(3-methylbutanoyl)dihydrolipoyllysine + Thiamin diphosphate (R07602, EC 1.2.4.4). Catalysed by 2-oxoisovalerate dehydrogenase E1 component subunit alpha: AURMO_00027; 2-oxoisovalerate dehydrogenase E1 component subunit beta: AURMO_00028.
* [Dihydrolipoyllysine-residue (2-methylpropanoyl)transferase] S-(3-methylbutanoyl)dihydrolipoyllysine => 3-Methylbutanoyl-CoA + Enzyme N6-(dihydrolipoyl)lysine. 3-Methylbutanoyl-CoA + Enzyme N6-(dihydrolipoyl)lysine <=> CoA + [Dihydrolipoyllysine-residue (2-methylpropanoyl)transferase] S-(3-methylbutanoyl)dihydrolipoyllysine (R04097, EC 2.3.1.168). Catalysed by 2-oxoisovalerate dehydrogenase E2 component (dihydrolipoyl transacylase): AURMO_00029.
* Enzyme N6-(dihydrolipoyl)lysine => Enzyme N6-(lipoyl)lysine. Enzyme N6-(dihydrolipoyl)lysine + NAD+ <=> Enzyme N6-(lipoyl)lysine + NADH + H+ (R07618, EC 1.8.1.4). Catalysed by dihydrolipoyl dehydrogenase: AURMO_00747.
* Propanoyl-CoA => (S)-Methylmalonyl-CoA. ATP + Propanoyl-CoA + HCO3- <=> ADP + Orthophosphate + (S)-Methylmalonyl-CoA (R01859, EC 6.4.1.3). Catalysed by propionyl-CoA carboxylase beta subunit: AURMO_00366; acetyl-CoA/propionyl-CoA/long-chain acyl-CoA carboxylase, biotin carboxylase, biotin carboxyl carrier protein: AURMO_00362.
* 3-Methyl-2-oxobutanoic acid + Thiamin diphosphate => 2-Methyl-1-hydroxypropyl-ThPP. 3-Methyl-2-oxobutanoic acid + Thiamin diphosphate <=> 2-Methyl-1-hydroxypropyl-ThPP + CO2 (R07599, EC 1.2.4.4). Catalysed by 2-oxoisovalerate dehydrogenase E1 component subunit alpha: AURMO_00027; 2-oxoisovalerate dehydrogenase E1 component subunit beta: AURMO_00028.
* 2-Methyl-1-hydroxypropyl-ThPP + Enzyme N6-(lipoyl)lysine <=> [Dihydrolipoyllysine-residue (2-methylpropanoyl)transferase] S-(2-methylpropanoyl)dihydrolipoyllysine + Thiamin diphosphate (R07600, EC 1.2.4.4). Catalysed by 2-oxoisovalerate dehydrogenase E1 component subunit alpha: AURMO_00027; 2-oxoisovalerate dehydrogenase E1 component subunit beta: AURMO_00028.
* (S)-3-Methyl-2-oxopentanoic acid + Thiamin diphosphate => 2-Methyl-1-hydroxybutyl-ThPP. (S)-3-Methyl-2-oxopentanoic acid + Thiamin diphosphate <=> 2-Methyl-1-hydroxybutyl-ThPP + CO2 (R07603, EC 1.2.4.4). Catalysed by 2-oxoisovalerate dehydrogenase E1 component subunit alpha: AURMO_00027; 2-oxoisovalerate dehydrogenase E1 component subunit beta: AURMO_00028.
* Enzyme N6-(lipoyl)lysine + 2-Methyl-1-hydroxybutyl-ThPP => [Dihydrolipoyllysine-residue (2-methylpropanoyl)transferase] S-(2-methylbutanoyl)dihydrolipoyllysine + Thiamin diphosphate. 2-Methyl-1-hydroxybutyl-ThPP + Enzyme N6-(lipoyl)lysine <=> [Dihydrolipoyllysine-residue (2-methylpropanoyl)transferase] S-(2-methylbutanoyl)dihydrolipoyllysine + Thiamin diphosphate (R07604, EC 1.2.4.4). Catalysed by 2-oxoisovalerate dehydrogenase E1 component subunit alpha: AURMO_00027; 2-oxoisovalerate dehydrogenase E1 component subunit beta: AURMO_00028.
* [Dihydrolipoyllysine-residue (2-methylpropanoyl)transferase] S-(2-methylbutanoyl)dihydrolipoyllysine => (S)-2-Methylbutanoyl-CoA + Enzyme N6-(dihydrolipoyl)lysine. (S)-2-Methylbutanoyl-CoA + Enzyme N6-(dihydrolipoyl)lysine <=> CoA + [Dihydrolipoyllysine-residue (2-methylpropanoyl)transferase] S-(2-methylbutanoyl)dihydrolipoyllysine (R03174, EC 2.3.1.168). Catalysed by 2-oxoisovalerate dehydrogenase E2 component (dihydrolipoyl transacylase): AURMO_00029.
* 2-Methylacetoacetyl-CoA => Propanoyl-CoA + Acetyl-CoA. Propanoyl-CoA + Acetyl-CoA <=> CoA + 2-Methylacetoacetyl-CoA (R00927, EC 2.3.1.16). Catalysed by acetyl-CoA acyltransferase: AURMO_00765.
* Acetyl-CoA <=> Acetoacetyl-CoA. 2 Acetyl-CoA <=> CoA + Acetoacetyl-CoA (R00238, EC 2.3.1.16, 2.3.1.9). Catalysed by acetyl-CoA C-acetyltransferase: AURMO_00036; acetyl-CoA acyltransferase: AURMO_00765.
* [Dihydrolipoyllysine-residue (2-methylpropanoyl)transferase] S-(2-methylpropanoyl)dihydrolipoyllysine => 2-Methylpropanoyl-CoA + Enzyme N6-(dihydrolipoyl)lysine. 2-Methylpropanoyl-CoA + Enzyme N6-(dihydrolipoyl)lysine <=> CoA + [Dihydrolipoyllysine-residue (2-methylpropanoyl)transferase] S-(2-methylpropanoyl)dihydrolipoyllysine (R02662, EC 2.3.1.168). Catalysed by 2-oxoisovalerate dehydrogenase E2 component (dihydrolipoyl transacylase): AURMO_00029.
* (S)-Methylmalonate semialdehyde => Methylmalonate. (S)-Methylmalonate semialdehyde + NAD+ + H2O <=> Methylmalonate + NADH + H+ (R03869, EC 1.2.1.3). Catalysed by aldehyde dehydrogenase (NAD+): AURMO_01525, AURMO_01136, AURMO_01298.
* Acetoacetate <=> Acetoacetyl-CoA. Succinyl-CoA + Acetoacetate <=> Succinate + Acetoacetyl-CoA (R00410, EC 2.8.3.5). Catalysed by 3-oxoacid CoA-transferase subunit A: AURMO_00034; 3-oxoacid CoA-transferase subunit B: AURMO_00035.
* L-Valine <=> 3-Methyl-2-oxobutanoic acid. L-Valine + 2-Oxoglutarate <=> 3-Methyl-2-oxobutanoic acid + L-Glutamate (R01214, EC 2.6.1.42). Catalysed by branched-chain amino acid aminotransferase: AURMO_00570.
* 2-Methyl-3-oxopropanoate => Propanoyl-CoA. 2-Methyl-3-oxopropanoate + CoA + NAD+ <=> Propanoyl-CoA + CO2 + NADH + H+ (R00922, EC 1.2.1.27). Catalysed by malonate-semialdehyde dehydrogenase (acetylating) / methylmalonate-semialdehyde dehydrogenase: AURMO_01245.
* L-Isoleucine <=> (S)-3-Methyl-2-oxopentanoic acid. L-Isoleucine + 2-Oxoglutarate <=> (S)-3-Methyl-2-oxopentanoic acid + L-Glutamate (R02199, EC 2.6.1.42). Catalysed by branched-chain amino acid aminotransferase: AURMO_00570.
* L-3-Aminoisobutanoate <=> (S)-Methylmalonate semialdehyde. L-3-Aminoisobutanoate + 2-Oxoglutarate <=> (S)-Methylmalonate semialdehyde + L-Glutamate (R04188, EC 2.6.1.22). Catalysed by 4-aminobutyrate aminotransferase / (S)-3-amino-2-methylpropionate transaminase / 5-aminovalerate transaminase: AURMO_00490.
